Organism: Avrilella dinanensis. Proteins placed by automatic annotation (unreviewed entries).

Sub-pathway: lipid IV(A) from (3R)-3-hydroxytetradecanoyl-[acyl-carrier-protein] and UDP-N-acetyl-alpha-D-glucosamine
Step 2 of 6: UDP-3-O-acyl-N-acetylglucosamine deacetylase (EC 3.5.1.108); 3-hydroxyacyl-[acyl-carrier-protein] dehydratase (EC 4.2.1.59). Genes: lpxC (CDL10_07830, A0A2M9R6G8)
  a UDP-3-O-[(3R)-3-hydroxyacyl]-N-acetyl-alpha-D-glucosamine + H2O = a UDP-3-O-[(3R)-3-hydroxyacyl]-alpha-D-glucosamine + acetate [RHEA:67816]
  a (3R)-hydroxyacyl-[ACP] = a (2E)-enoyl-[ACP] + H2O [RHEA:13097]
Step 6 of 6: tetraacyldisaccharide 4'-kinase (EC 2.7.1.130). Genes: lpxK (CDL10_04585, A0A2M9R4T9)
  a lipid A disaccharide + ATP = a lipid IVA + ADP + H(+) [RHEA:67840]

Pathway: lipid IV(A) biosynthesis (glycolipid biosynthesis) in Avrilella dinanensis.
